A KEGG organism pathway
Organism: Remersonia thermophila (Eukaryotes > Fungi > Ascomycetes > Sordariomycetes)
Projected from a reference pathway through KEGG orthologs, so not all of it need apply to this organism.

Reaction sequence 1:
1) Phosphatidylethanolamine => Phosphatidyl-N-methylethanolamine. S-Adenosyl-L-methionine + Phosphatidylethanolamine <=> S-Adenosyl-L-homocysteine + Phosphatidyl-N-methylethanolamine (R02056, EC 2.1.1.17). Catalysed by phosphatidylethanolamine/phosphatidyl-N-methylethanolamine N-methyltransferase: VTJ83DRAFT_5488 (98126737); phosphatidylethanolamine N-methyltransferase: VTJ83DRAFT_4995 (98126189).
2) Phosphatidyl-N-methylethanolamine => Phosphatidyl-N-dimethylethanolamine. S-Adenosyl-L-methionine + Phosphatidyl-N-methylethanolamine <=> S-Adenosyl-L-homocysteine + Phosphatidyl-N-dimethylethanolamine (R03424, EC 2.1.1.71). Catalysed by phosphatidylethanolamine/phosphatidyl-N-methylethanolamine N-methyltransferase: VTJ83DRAFT_5488.
3) Phosphatidyl-N-dimethylethanolamine => Phosphatidylcholine. S-Adenosyl-L-methionine + Phosphatidyl-N-dimethylethanolamine <=> S-Adenosyl-L-homocysteine + Phosphatidylcholine (R01320, EC 2.1.1.71). Catalysed by phosphatidylethanolamine/phosphatidyl-N-methylethanolamine N-methyltransferase: VTJ83DRAFT_5488.

Reaction sequence 2:
1) Ethanolamine => Ethanolamine phosphate. ATP + Ethanolamine <=> ADP + Ethanolamine phosphate (R01468, EC 2.7.1.82). Catalysed by ethanolamine kinase: VTJ83DRAFT_2034 (98122904).
2) Ethanolamine phosphate => CDP-ethanolamine. CTP + Ethanolamine phosphate <=> Diphosphate + CDP-ethanolamine (R02038, EC 2.7.7.14). Catalysed by ethanolamine-phosphate cytidylyltransferase: VTJ83DRAFT_3609 (98124650).
3) CDP-ethanolamine => Phosphatidylethanolamine. CDP-ethanolamine + 1,2-Diacyl-sn-glycerol <=> CMP + Phosphatidylethanolamine (R02057, EC 2.7.8.1). Catalysed by ethanolaminephosphotransferase: VTJ83DRAFT_1627 (98122451), VTJ83DRAFT_232 (98123221).

Reaction sequence 3:
1) Phosphatidate => CDP-diacylglycerol. CTP + Phosphatidate <=> Diphosphate + CDP-diacylglycerol (R01799, EC 2.7.7.41). Catalysed by phosphatidate cytidylyltransferase: VTJ83DRAFT_5235 (98126457).
2) CDP-diacylglycerol => Phosphatidylserine. CDP-diacylglycerol + L-Serine <=> CMP + Phosphatidylserine (R01800, EC 2.7.8.8). Catalysed by CDP-diacylglycerol---serine O-phosphatidyltransferase: VTJ83DRAFT_2955 (98123926).
3) Phosphatidylserine => Phosphatidylethanolamine. Phosphatidylserine <=> Phosphatidylethanolamine + CO2 (R02055, EC 4.1.1.65). Catalysed by phosphatidylserine decarboxylase: VTJ83DRAFT_3367 (98124381), VTJ83DRAFT_7318 (98128771).

Reaction sequence 4 (genes listed for only part of it):
1) Choline => Choline phosphate. ATP + Choline <=> ADP + Choline phosphate (R01021, EC 2.7.1.32). Catalysed by choline kinase: VTJ83DRAFT_3867 (98124936).
2) Choline phosphate => CDP-choline. CTP + Choline phosphate <=> Diphosphate + CDP-choline (R01890, EC 2.7.7.15). Catalysed by choline-phosphate cytidylyltransferase: VTJ83DRAFT_7449 (98128916).
3) CDP-choline => Phosphatidylcholine. Reaction R01321. No gene is listed for this step.

Further reactions:
* Phosphatidylcholine => Phosphatidate. Phosphatidylcholine + H2O <=> Phosphatidate + Choline (R01310, EC 3.1.4.4). Catalysed by phospholipase D1/2: VTJ83DRAFT_4246 (98125358), VTJ83DRAFT_4678 (98125837), VTJ83DRAFT_7457 (98128925).
* Phosphatidate => 1,2-Diacyl-sn-glycerol. Phosphatidate + H2O <=> 1,2-Diacyl-sn-glycerol + Orthophosphate (R02239, EC 3.1.3.4). Catalysed by phosphatidate phosphatase LPIN: VTJ83DRAFT_2227 (98123118); diacylglycerol diphosphate phosphatase / phosphatidate phosphatase: VTJ83DRAFT_2841 (98123800), VTJ83DRAFT_7062 (98128487).
* 1,2-Diacyl-sn-glycerol => Phosphatidate. CTP + 1,2-Diacyl-sn-glycerol <=> CDP + Phosphatidate (R09944, EC 2.7.1.174). Catalysed by diacylglycerol kinase (CTP): VTJ83DRAFT_6346 (98127691).
* Phosphatidylcholine => 1-Acyl-sn-glycero-3-phosphocholine. Phosphatidylcholine + H2O <=> 1-Acyl-sn-glycero-3-phosphocholine + Fatty acid (R01315, EC 3.1.1.4). Catalysed by TAG lipase / steryl ester hydrolase / phospholipase A2 / LPA acyltransferase: VTJ83DRAFT_3074 (98124059); cytosolic phospholipase A2: VTJ83DRAFT_4889 (98126071).
* 1-Acyl-sn-glycero-3-phosphocholine => Phosphatidylcholine. Acyl-CoA + 1-Acyl-sn-glycero-3-phosphocholine <=> CoA + Phosphatidylcholine (R01318, EC 2.3.1.23). Catalysed by lysophospholipid acyltransferase: VTJ83DRAFT_1056 (98121817).
* 1-Acyl-sn-glycero-3-phosphocholine => sn-Glycero-3-phosphocholine. 1-Acyl-sn-glycero-3-phosphocholine + H2O <=> sn-Glycero-3-phosphocholine + Fatty acid (R02746, EC 3.1.1.5). Catalysed by lysophospholipid hydrolase: VTJ83DRAFT_4840 (98126018).
* sn-Glycero-3-phosphocholine => sn-Glycerol 3-phosphate + Choline. sn-Glycero-3-phosphocholine + H2O <=> Choline + sn-Glycerol 3-phosphate (R01030, EC 3.1.4.46). Catalysed by glycerophosphoryl diester phosphodiesterase: VTJ83DRAFT_4115 (98125213); glycerophosphodiester phosphodiesterase: VTJ83DRAFT_6608 (98127982).
* sn-Glycerol 3-phosphate <=> Glycerone phosphate. sn-Glycerol 3-phosphate + NAD+ <=> Glycerone phosphate + NADH + H+ (R00842, EC 1.1.1.8). Catalysed by glycerol-3-phosphate dehydrogenase (NAD+): VTJ83DRAFT_799 (98129125).
* Acylglycerone phosphate => 1-Acyl-sn-glycerol 3-phosphate. 1-Acyl-sn-glycerol 3-phosphate + NADP+ <=> Acylglycerone phosphate + NADPH + H+ (R02756, EC 1.1.1.101). Catalysed by 1-acylglycerone phosphate reductase: VTJ83DRAFT_4605 (98125757).
* 1-Acyl-sn-glycerol 3-phosphate => Phosphatidate. Phosphatidate + CoA <=> 1-Acyl-sn-glycerol 3-phosphate + Acyl-CoA (R02241, EC 2.3.1.51). Catalysed by lysophosphatidate acyltransferase: VTJ83DRAFT_1239 (98122020); lysophospholipid acyltransferase: VTJ83DRAFT_1056; TAG lipase / steryl ester hydrolase / phospholipase A2 / LPA acyltransferase: VTJ83DRAFT_3074; 1-acylglycerol-3-phosphate O-acyltransferase: VTJ83DRAFT_3347 (98124359).
* sn-Glycerol 3-phosphate <=> Glycerone phosphate. sn-Glycerol 3-phosphate + FAD <=> Glycerone phosphate + FADH2 (R00848, EC 1.1.5.3). Catalysed by glycerol-3-phosphate dehydrogenase: VTJ83DRAFT_6682 (98128064).
* sn-Glycerol 3-phosphate => 1-Acyl-sn-glycerol 3-phosphate. sn-Glycerol 3-phosphate + Acyl-CoA <=> 1-Acyl-sn-glycerol 3-phosphate + CoA (R00851, EC 2.3.1.15). Catalysed by glycerol-3-phosphate O-acyltransferase / dihydroxyacetone phosphate acyltransferase: VTJ83DRAFT_5563 (98126821).
* 2-Acyl-sn-glycero-3-phosphocholine => sn-Glycero-3-phosphocholine. 2-Acyl-sn-glycero-3-phosphocholine + H2O <=> sn-Glycero-3-phosphocholine + Fatty acid (R02747, EC 3.1.1.5). Catalysed by lysophospholipid hydrolase: VTJ83DRAFT_4840.
* Phosphatidylethanolamine => Phosphatidate. Phosphatidylethanolamine + H2O <=> Ethanolamine + Phosphatidate (R02051, EC 3.1.4.4). Catalysed by phospholipase D1/2: VTJ83DRAFT_4246, VTJ83DRAFT_4678, VTJ83DRAFT_7457.
* Phosphatidylethanolamine => 1-Acyl-sn-glycero-3-phosphoethanolamine. Phosphatidylethanolamine + H2O <=> 1-Acyl-sn-glycero-3-phosphoethanolamine + Fatty acid (R02053, EC 3.1.1.4). Catalysed by TAG lipase / steryl ester hydrolase / phospholipase A2 / LPA acyltransferase: VTJ83DRAFT_3074; cytosolic phospholipase A2: VTJ83DRAFT_4889.
* 1-Acyl-sn-glycero-3-phosphoethanolamine => sn-Glycero-3-phosphoethanolamine. 1-Acyl-sn-glycero-3-phosphoethanolamine + H2O <=> Fatty acid + sn-Glycero-3-phosphoethanolamine (R03416, EC 3.1.1.5). Catalysed by lysophospholipid hydrolase: VTJ83DRAFT_4840.
* sn-Glycero-3-phosphoethanolamine => Ethanolamine + sn-Glycerol 3-phosphate. sn-Glycero-3-phosphoethanolamine + H2O <=> Ethanolamine + sn-Glycerol 3-phosphate (R01470, EC 3.1.4.46). Catalysed by glycerophosphoryl diester phosphodiesterase: VTJ83DRAFT_4115; glycerophosphodiester phosphodiesterase: VTJ83DRAFT_6608.
* 1-Acyl-sn-glycero-3-phosphoethanolamine => Phosphatidylethanolamine. Phosphatidylethanolamine + CoA <=> 1-Acyl-sn-glycero-3-phosphoethanolamine + Acyl-CoA (R04480, EC 2.3.1.23). Catalysed by lysophospholipid acyltransferase: VTJ83DRAFT_1056.
* 2-Acyl-sn-glycero-3-phosphoethanolamine => sn-Glycero-3-phosphoethanolamine. 2-Acyl-sn-glycero-3-phosphoethanolamine + H2O <=> Fatty acid + sn-Glycero-3-phosphoethanolamine (R03417, EC 3.1.1.5). Catalysed by lysophospholipid hydrolase: VTJ83DRAFT_4840.
* CDP-diacylglycerol => Phosphatidylglycerophosphate. CDP-diacylglycerol + sn-Glycerol 3-phosphate <=> CMP + Phosphatidylglycerophosphate (R01801, EC 2.7.8.5). Catalysed by CDP-diacylglycerol---glycerol-3-phosphate 3-phosphatidyltransferase: VTJ83DRAFT_1878 (98122729).
* Phosphatidylglycerophosphate => Phosphatidylglycerol. Phosphatidylglycerophosphate + H2O <=> Phosphatidylglycerol + Orthophosphate (R02029, EC 3.1.3.27). Catalysed by phosphatidylglycerophosphatase: VTJ83DRAFT_5819 (98127105).
* Phosphatidylglycerol => 1,2-Diacyl-sn-glycerol + 1,2-Diacyl-sn-glycerol. Phosphatidylglycerol + H2O <=> 1,2-Diacyl-sn-glycerol + sn-Glycerol 3-phosphate (R02027, EC 3.1.4.-). Catalysed by phosphatidylglycerol phospholipase C: VTJ83DRAFT_7295 (98128745).
* CDP-diacylglycerol + Phosphatidylglycerol => Cardiolipin. Phosphatidylglycerol + CDP-diacylglycerol <=> Cardiolipin + CMP (R02030, EC 2.7.8.41). Catalysed by cardiolipin synthase (CMP-forming): VTJ83DRAFT_1080 (98121844).
* Cardiolipin => Monolysocardiolipin. Cardiolipin + H2O <=> Monolysocardiolipin + Fatty acid (R09038, EC 3.1.1.-). Catalysed by cardiolipin-specific phospholipase: VTJ83DRAFT_4288 (98125404).
* Monolysocardiolipin => Cardiolipin. Acyl-CoA + Monolysocardiolipin <=> CoA + Cardiolipin (R09037, EC 2.3.1.-). Catalysed by monolysocardiolipin acyltransferase: VTJ83DRAFT_2475 (98123393).
* CDP-diacylglycerol => 1-Phosphatidyl-D-myo-inositol. CDP-diacylglycerol + myo-Inositol <=> CMP + 1-Phosphatidyl-D-myo-inositol (R01802, EC 2.7.8.11). Catalysed by CDP-diacylglycerol--inositol 3-phosphatidyltransferase: VTJ83DRAFT_6297 (98127636).
* 1-Acylglycerophosphoinositol => 1-Phosphatidyl-D-myo-inositol. Acyl-CoA + 1-Acylglycerophosphoinositol <=> CoA + 1-Phosphatidyl-D-myo-inositol (R09034, EC 2.3.1.-). Catalysed by lysophospholipid acyltransferase: VTJ83DRAFT_1056.
* 1-Acyl-sn-glycero-3-phosphoserine => Phosphatidylserine. Acyl-CoA + 1-Acyl-sn-glycero-3-phosphoserine <=> CoA + Phosphatidylserine (R09035, EC 2.3.1.-). Catalysed by lysophospholipid acyltransferase: VTJ83DRAFT_1056.
* 1-Acyl-sn-glycero-3-phosphoglycerol => Phosphatidylglycerol. Acyl-CoA + 1-Acyl-sn-glycero-3-phosphoglycerol <=> CoA + Phosphatidylglycerol (R09036, EC 2.3.1.-). Catalysed by lysophospholipid acyltransferase: VTJ83DRAFT_1056.

Other genes on the map:
* VTJ83DRAFT_2230 (98123122): lysophospholipase [K13333; EC 3.1.1.5]

This pathway is Glycerophospholipid metabolism - Remersonia thermophila.
KEGG pathway rthe00564
Class: Metabolism > Lipid metabolism

Modules complete in this genome:
* Phosphatidylcholine (PC) biosynthesis, PE => PC (M00091)
* Phosphatidylethanolamine (PE) biosynthesis, ethanolamine => PE (M00092)
* Phosphatidylethanolamine (PE) biosynthesis, PA => PS => PE (M00093)
